"misc > nitrilases, nitrile lyases, berberine bridge enzymes, reticuline oxidases, troponine reductases;nucleotide metabolism > degradation > pyrimidine > beta-ureidopropionase;nucleotide metabolism"
Chlamydomonas reinhardtii, MapMan bin assignment (MapMan 3, JGI v5.5)

Parent bin: "misc > nitrilases, nitrile lyases, berberine bridge enzymes, reticuline oxidases, troponine reductases;nucleotide metabolism > degradation > pyrimidine

Genes assigned to this bin (1):
- CHLRE_01g022650v5 (uncharacterized protein)
